Organism: Marchantia polymorpha
Source: MapMan bin assignment (PLAZA 5.0)

Genes assigned to this bin (1):
- Mapoly0065s0019

MapMan bin: Protein biosynthesis > ribosome biogenesis > large ribosomal subunit (LSU) > LSU proteome > component RPL29
Identifier: 17.1.2.1.30
Parent bin: Protein biosynthesis > ribosome biogenesis > large ribosomal subunit (LSU) > LSU proteome
